Protein pupylation in Arthrobacter oryzae

Class: Protein modification. Proteins placed by automatic annotation (unreviewed entries).

Other members. Genes: pafA (D7003_00425, A0A3N0CKL9)
